Citrobacter freundii ZY198

Carbohydrate-active enzymes of this genome, by CAZy family (locus or protein name [GenBank protein]).
Taxonomy ID: 546
Lineage: cellular organisms; Bacteria; Pseudomonadati; Pseudomonadota; Gammaproteobacteria; Enterobacterales; Enterobacteriaceae; Citrobacter; complex; Citrobacter freundii
Glycoside Hydrolases (GH) in 55 proteins; GlycosylTransferases (GT) in 45 proteins; Carbohydrate Esterases (CE) in 5 proteins; Carbohydrate-Binding Modules (CBM) in 7 proteins

GH1 (4): GTH18_06425 [QKX80906.1]; GTH18_05225 [QKX80694.1]; GTH18_00220 [QKX79755.1]; GTH18_04245 (BglA) [QKX80509.1]
GH2 (2): GTH18_03135 (EbgA) [QKX80305.1]; GTH18_18360 [QKX83091.1]
GH3 (2): GTH18_14450 (NagZ) [QKX82373.1]; GTH18_08035 (BglX) [QKX81203.1]
GH4 (2): GTH18_13550 [QKX82212.1]; GTH18_21765 (MelA) [QKX83703.1]
GH13 (4): GTH18_09415 (AmyA) [QKX81460.1]; GTH18_00805 (MalS) [QKX79862.1]; GTH18_20895 (TreC) [QKX83556.1]; GTH18_20920 [QKX83560.1]
GH18 (1): GTH18_13755 [QKX82248.1]
GH19 (1): GTH18_08785 [QKX81348.1]
GH23 (5): GTH18_10525 (EmtA) [QKX81664.1]; GTH18_03930 (MltC) [QKX80449.1]; GTH18_06085 (MltF) [QKX80842.1]; GTH18_04380 [QKX80532.1]; GTH18_20210 (SltY) [QKX83433.1]
GH23+CBM50+CBM50 (1): GTH18_19135 (MltD) [QKX83230.1]
GH24 (2): GTH18_01060 (fragment) [QKX79911.1]; GTH18_14170 [QKX82323.1]
GH31 (3): GTH18_00370 (YicI) [QKX84099.1]; GTH18_20070 [QKX83406.1]; GTH18_23115 [QKX83946.1]
GH32 (2): GTH18_10660 [QKX81688.1]; GTH18_18790 [QKX83172.1]
GH37 (2): GTH18_01075 (TreF) [QKX79913.1]; GTH18_10570 [QKX81672.1]
GH38 (1): GTH18_20915 [QKX83559.1]
GH43 (1): GTH18_19610 [QKX83317.1]
GH63 (1): GTH18_03115 (YgjK) [QKX80301.1]
GH73 (1): GTH18_14725 (FlgJ) [QKX82420.1]
GH77 (1): GTH18_01475 (MalQ) [QKX79991.1]
GH88 (1): GTH18_03720 [QKX80410.1]
GH102 (1): GTH18_04740 (MltA) [QKX80598.1]
GH103 (1): GTH18_05300 (MltB) [QKX80709.1]
GH105 (1): GTH18_09715 [QKX81515.1]
GH108 (1): GTH18_10090 [QKX81585.1]
GH127 (1): GTH18_00735 [QKX79850.1]
GH154 (1): GTH18_03710 [QKX80408.1]
GH186 (2): GTH18_14885 (MdoG) [QKX84222.1]; GTH18_11650 [QKX81871.1]
GHnc (6): GTH18_00810 [QKX79863.1]; GTH18_00125 [QKX84096.1]; GTH18_24260 [QKX84334.1]; GTH18_25345 [QKX84551.1]; GTH18_25295 [QKX84533.1]; GTH18_14640 (YceG) [QKX82404.1]
GT2 (13): GTH18_05480 [QKX80738.1]; GTH18_08480 (WcaE) [QKX81291.1]; GTH18_03305 (fragment) [QKX80337.1]; GTH18_04440 (fragment) [QKX80543.1]; GTH18_14880 (MdoH) [QKX82448.1]; GTH18_00550 [QKX79815.1]; GTH18_07425 (ArnC) [QKX81090.1]; GTH18_03310 (fragment) [QKX80338.1]; GTH18_00585 [QKX79821.1]; GTH18_08560 [QKX81306.1]; GTH18_08460 (WcaA) [QKX81287.1]; GTH18_08555 [QKX81305.1]; GTH18_08570 [QKX81308.1]
GT4 (6): GTH18_08505 (WcaI) [QKX81296.1]; GTH18_08565 [QKX81307.1]; GTH18_08535 (WcaL) [QKX81301.1]; GTH18_05485 [QKX80739.1]; GTH18_00520 [QKX79809.1]; GTH18_05490 [QKX80740.1]
GT5 (1): GTH18_01435 (GlgA) [QKX79983.1]
GT8 (3): GTH18_00535 [QKX79812.1]; GTH18_00540 [QKX79813.1]; GTH18_00530 [QKX79811.1]
GT9 (3): GTH18_00565 (RfaF) [QKX79817.1]; GTH18_00545 (RfaQ) [QKX79814.1]; GTH18_00560 (RfaC) [QKX79816.1]
GT19 (1): GTH18_19280 (LpxB) [QKX83253.1]
GT20 (1): GTH18_09620 (OtsA) [QKX81497.1]
GT26 (1): GTH18_23490 (RffM) [QKX84010.1]
GT28 (1): GTH18_19710 (MurG) [QKX83337.1]
GT30 (1): GTH18_00515 (WaaA) [QKX79808.1]
GT35 (2): GTH18_01440 (GlgP) [QKX79984.1]; GTH18_01470 (MalP) [QKX79990.1]
GT51 (4): GTH18_02530 (MtgA) [QKX80191.1]; GTH18_01575 (MrcA) [QKX80010.1]; GTH18_06300 (PbpC) [QKX80883.1]; GTH18_19455 (MrcB) [QKX83287.1]
GT56 (1): GTH18_23500 [QKX84012.1]
GT83 (1): GTH18_07410 (ArnT) [QKX81087.1]
GT107+GT107 (1): GTH18_03295 [QKX80335.1]
GT119 (2): GTH18_19715 (FtsW) [QKX83338.1]; GTH18_16795 (MrdB) [QKX82799.1]
GT120 (1): GTH18_23495 (WzyE) [QKX84011.1]
GT121 (1): GTH18_00555 [QKX84101.1]
GTnc (1): GTH18_08470 (WcaC) [QKX81289.1]
CE4+GH153 (1): GTH18_04435 (PgaB) [QKX80542.1]
CE8 (1): GTH18_16135 [QKX82686.1]
CE9 (2): GTH18_02855 (NagA) [QKX80252.1]; GTH18_16630 (NagA) [QKX82773.1]
CE11 (1): GTH18_19680 (LpxC) [QKX83331.1]
CBM34+GH13 (1): GTH18_18065 (MalZ) [QKX83038.1]
CBM48+GH13 (2): GTH18_01425 (GlgX) [QKX79981.1]; GTH18_01420 (GlgB) [QKX79980.1]
CBM50 (3): GTH18_09810 (MepM) [QKX81534.1]; GTH18_05025 (NlpD) [QKX80655.1]; GTH18_04315 [QKX80522.1]